Organism: Homo sapiens

Components:
1. ERICH5 (Glutamate-rich protein 5, UniProt Q6P6B1)
2. DUSP23 (Dual specificity protein phosphatase 23, UniProt Q9BVJ7)

hu.MAP: huMAP3_13229.1
Evidence: machine learning method evidence used in automatic assertion (ECO:0008004)

Complex: Predicted complex DUSP23-ERICH5
Complex Portal accession: CPX-18969